# Pinene, camphor and geraniol degradation - Streptomyces glycanivorans
KEGG pathway sgly00907
Organism: Streptomyces glycanivorans (Prokaryotes > Bacteria > Actinomycetota > Streptomyces)
Projected from a reference pathway through KEGG orthologs, so not all of it need apply to this organism.
Only part of this genome's gene assignments is listed here.
Class: Metabolism > Metabolism of terpenoids and polyketides

Reactions
(2E)-5-Methylhexa-2,4-dienoyl-CoA => 3-Hydroxy-5-methylhex-4-enoyl-CoA. (2E)-5-Methylhexa-2,4-dienoyl-CoA + H2O <=> 3-Hydroxy-5-methylhex-4-enoyl-CoA (R08093, EC 4.2.1.17). Catalysed by enoyl-CoA hydratase: P8A20_10875.
cis-2-Methyl-5-isopropylhexa-2,5-dienoyl-CoA => 3-Hydroxy-2,6-dimethyl-5-methylene-heptanoyl-CoA. cis-2-Methyl-5-isopropylhexa-2,5-dienoyl-CoA + H2O <=> 3-Hydroxy-2,6-dimethyl-5-methylene-heptanoyl-CoA (R06411, EC 4.2.1.17). Catalysed by enoyl-CoA hydratase: P8A20_10875.
trans-2-Methyl-5-isopropylhexa-2,5-dienoyl-CoA => 3-Hydroxy-2,6-dimethyl-5-methylene-heptanoyl-CoA. trans-2-Methyl-5-isopropylhexa-2,5-dienoyl-CoA + H2O <=> 3-Hydroxy-2,6-dimethyl-5-methylene-heptanoyl-CoA (R06412, EC 4.2.1.17). Catalysed by enoyl-CoA hydratase: P8A20_10875.
